superpathway of ammonia assimilation (plants)

Organism: Daucus carota subsp. Sativus
Source: CarrotCyc enzyme list, placed on PMN pathways by enzyme name (computationally predicted pathway/genome database)

Steps:
[ammonia assimilation cycle II]
1. ammonium + L-glutamate + ATP => H+ + L-glutamine + ADP + phosphate (EC 6.3.1.2; GLUTAMINESYN-RXN)
   enzyme: glutamine synthetase, encoded by DCAR_006026, DCAR_014164, DCAR_015012, DCAR_010110, DCAR_011632, DCAR_003425, DCAR_010111, DCAR_023452, DCAR_018651, DCAR_031586, DCAR_027142, DCAR_030389
2. 2-oxoglutarate + L-glutamine + 2 reduced ferredoxin [iron-sulfur] cluster + 2 H+ => 2 L-glutamate + 2 oxidized ferredoxin [iron-sulfur] cluster (EC 1.4.7.1; GLUTAMATE-SYNTHASE-FERREDOXIN-RXN)
   enzyme: glutamate dehydrogenase (ferredoxin), encoded by DCAR_020565, DCAR_020564
[L-glutamate biosynthesis IV]
3. L-glutamine + 2-oxoglutarate + NADH + H+ => 2 L-glutamate + NAD+ (EC 1.4.1.14; GLUTAMATE-SYNTHASE-NADH-RXN)
   enzyme: glutamate synthase, encoded by DCAR_008916, DCAR_020316

Genes (16): DCAR_006026, DCAR_014164, DCAR_015012, DCAR_010110, DCAR_011632, DCAR_003425, DCAR_010111, DCAR_023452, DCAR_018651, DCAR_031586, DCAR_027142, DCAR_030389, DCAR_020565, DCAR_020564, DCAR_008916, DCAR_020316

Identifier: PWY-3282
Synonyms: GS/GOGAT pathway
Pathway class: Ammonia Assimilation
Sub-pathways: ammonia assimilation cycle II; ammonia assimilation cycle I
Evidence in the reference record: curator inference

Summary (from the reference record of this pathway):
The primary nitrogen assimilation routes in photosynthetic eukaryotes and prokaryotes are nitrogen fixation, nitrate assimilation, and ammonia assimilation. Ammonia is liberated by photorespiration, protein and amino acid metabolism, and the breakdown of nitrogen transport compounds. The rate of ammonia generation during photorespiration is about 10 times the rate of nitrate assimilation. The ammonia released from photorespiration is immediately re-assimilated via the ammonia assimilation cycle. The net result of this cycle is the conversion of one molecule of ammonia to one molecule of glutamate at the expense of one ATP molecule. The pathway includes two steps catalyzed by glutamine synthetase (GS) and glutamate synthase (also known as glutamine oxoglutarate aminotansferase or GOGAT), and thus is often referred to as the GS/GOGAT pathway. Two types of GOGAT are known in photosynthetic organisms - NADH-dependent, and ferredoxin-dependent. NADH-GOGAT is found in the nucleus of vascular plants, fungi, and diatoms. The ferredoxin-dependent enzyme is only found in Cyanobacteria and photosynthetic eukaryotes. Plants possess both enzymes. An NADPH-dependent version of GOGAT is found in non-photosynthetic bacteria and archaea (see ammonia assimilation cycle III).
